Glycerophospholipid metabolism in Geomonas silvestris

Class: Membrane lipid metabolism. Proteins placed by automatic annotation (unreviewed entries).

Member: glycerol-3-phosphate dehydrogenase [NAD(P)(+)] (EC 1.1.1.94); glycerol-3-phosphate dehydrogenase (NAD(+)) (EC 1.1.1.8). Genes: gpsA (GMST_11220, A0A6V8MFR2)
  sn-glycerol 3-phosphate + NAD(+) = dihydroxyacetone phosphate + NADH + H(+) [RHEA:11092]
  sn-glycerol 3-phosphate + NADP(+) = dihydroxyacetone phosphate + NADPH + H(+) [RHEA:11096]
